Polypeptide chain elongation in Bdellovibrio bacteriovorus

Class: Protein biosynthesis. Proteins placed by automatic annotation (unreviewed entries).

Other members. Genes: efp (AZI86_15165, A0A150WHM3)
